AGORA2 Paraeggerthella hongkongensis RC2 2: genome-scale metabolic model of Paraeggerthella hongkongensis RC2 2 (version 2.01)
AGORA2 reconstructs the metabolism of human-associated microbes: drafts from KBase/ModelSEED refined with the DEMETER pipeline (Heinken et al. 2023, PMID 36658342).

The model has 984 reactions, 931 metabolites and 581 genes. Metabolites by compartment: cytoplasm 829, extracellular 102.
Reactions are grouped by the subsystem they have in other AGORA2 strains.

Subsystems (reactions, genes):
- Glycerophospholipid metabolism: 146, 16
- Exchange/demand reaction: 112, 101
- Transport, extracellular: 109, 70
- Fatty acid synthesis: 95, 12
- Cell wall biosynthesis: 57, 31
- Nucleotide interconversion: 45, 22
- Valine, leucine, and isoleucine metabolism: 25, 11
- Glycolysis/gluconeogenesis: 20, 18
- Folate metabolism: 19, 12
- Arginine and proline metabolism: 18, 17
- Peptide metabolism: 18, 3
- Ubiquinone and other terpenoid-quinone biosynthesis: 18, 5
- Citric acid cycle: 16, 25
- Methionine and cysteine metabolism: 15, 13
- Respiration: 14, 37
- Pyruvate metabolism: 13, 15
- Aminosugar metabolism: 13, 12
- Glycine, serine, alanine, and threonine metabolism: 13, 13
- Terpenoid backbone biosynthesis: 13, 8
- Histidine metabolism: 12, 12
- Purine synthesis: 11, 10
- Vitamin B6 metabolism: 10, 7
- NAD metabolism: 10, 9
- Purine catabolism: 9, 7
- Pyrimidine synthesis: 9, 12
- Phenylalanine metabolism: 9, 10
- Pentose phosphate pathway: 9, 9
- Vitamin B12 metabolism: 8, 1
- CoA synthesis: 8, 7
- Thiamine metabolism: 8, 9
- Alanine and aspartate metabolism: 7, 6
- Pyrimidine catabolism: 7, 3
- Heme synthesis: 6, 6
- Urea cycle: 5, 4
- Glyoxylate and dicarboxylate metabolism: 5, 20
- Glutamate metabolism: 5, 6
- Propanoate metabolism: 4, 9
- Biotin metabolism: 4, 7
- Starch and sucrose metabolism: 4, 2
- Fructose and mannose metabolism: 4, 2
- Vitamin B2 metabolism: 4, 5
- Unassigned: 4, 3
- Beta-alanine metabolism: 3, 1
- Fatty acid oxidation: 3, 4
- Glutathione metabolism: 3, 4
- Cholesterol metabolism: 3, 1
- Nucleotide salvage pathway: 3, 3
- Tyrosine metabolism: 3, 4
- Lysine metabolism: 2, 1
- Others: 2, 3
- Nucleotide sugar metabolism: 2, 2
- Galactose metabolism: 2, 2
- tRNA Charging: 2, 2
- ROS detoxification: 2, 2
- Carbon fixation pathways in prokaryotes: 1, 2
- Butanoate metabolism: 1, 2
- Aminobenzoate degradation: 1, 1
- Benzoate degradation: 1, 1
- Drug metabolism: 1, 1
- Tetrahydrobiopterin metabolism: 1, 1
- Miscellaneous: 1, 1
- Nitrogen metabolism: 1, 1
- Oxidative phosphorylation: 1, 1
- Selenoamino acid metabolism: 1, 1
- Lipopolysaccharide biosynthesis: 1, 1
- Sulfur metabolism: 1, 2
- Reactions with no subsystem: 1, 0